L-proline biosynthesis in Streptomyces griseoaurantiacus

Class: Amino-acid biosynthesis. Proteins placed by automatic annotation (unreviewed entries).

Sub-pathway: L-glutamate 5-semialdehyde from L-glutamate
Step 2 of 2: glutamate-5-semialdehyde dehydrogenase (EC 1.2.1.41). Genes: proA (OHN36_22235, A0A1G7BSL3)
  L-glutamate 5-semialdehyde + phosphate + NADP(+) = L-glutamyl 5-phosphate + NADPH + H(+) [RHEA:19541]

Sub-pathway: L-proline from L-glutamate 5-semialdehyde
Step 1 of 1: pyrroline-5-carboxylate reductase (EC 1.5.1.2). Genes: proC (OHN36_14095, A0A1G7RPC4)
  L-proline + NAD(+) = (S)-1-pyrroline-5-carboxylate + NADH + 2 H(+) [RHEA:14105]
  L-proline + NADP(+) = (S)-1-pyrroline-5-carboxylate + NADPH + 2 H(+) [RHEA:14109]

Not placed at a step:
Other members. Genes: rocD (OHN36_28205, A0A1G7SRJ2)
